Cell cycle organisation > mitosis and meiosis > sister chromatid separation > cohesin loading > adherin-recruiting kinase (CDC7)
Oropetium thomaeum, MapMan bin assignment (PLAZA 5.0)

Identifier: 13.3.4.2.2
Parent bin: Cell cycle organisation > mitosis and meiosis > sister chromatid separation > cohesin loading

Genes assigned to this bin (1):
- Ot_Chr1_g20056
